Guanine degradation in Thauera aminoaromatica

Class: Purine metabolism. Proteins placed by automatic annotation (unreviewed entries).

Sub-pathway: xanthine from guanine
Step 1 of 1: guanine deaminase (EC 3.5.4.3). Genes: Tmz1t_1336 (C4ZM40)
  guanine + H2O + H(+) = xanthine + NH4(+) [RHEA:14665]
